Target: Snx17
Organism: Rattus norvegicus (translated from human by orthology)
Evidence: text mining, prediction, high-throughput screens or automatic expansion of pathway diagrams; not curated as such by hand
Identifier: A0A8I6GA49

Text-mined or predicted regulation:
- Transcription factors without a cited paper, each regulates transcription of Snx17: A0A8I5ZMQ8 [ENCODE-proximal, PAZAR, DoRothEA confidence D]; A6IQQ6 [ReMap, DoRothEA confidence D]; A6IXY6, Six5, Taf1 [ENCODE-proximal]; A6IYS9 [ARACNe-GTEx, HOCOMOCO, ReMap, DoRothEA confidence B]; Egr1, Ets1, Hnf4a [PAZAR, DoRothEA confidence D]